Heme O biosynthesis in Pseudarcicella hirudinis

Class: Porphyrin-containing compound metabolism. Proteins placed by automatic annotation (unreviewed entries).

Sub-pathway: heme O from protoheme
Step 1 of 1: heme o synthase (EC 2.5.1.141). Genes: ctaB (SAMN04515674_11232, A0A1I5WLU7)
  heme b + (2E,6E)-farnesyl diphosphate + H2O = Fe(II)-heme o + diphosphate [RHEA:28070]
